L-histidine biosynthesis in Hylemonella gracilis ATCC 19624

Class: Amino-acid biosynthesis. Proteins placed by automatic annotation (unreviewed entries).

Sub-pathway: L-histidine from 5-phospho-alpha-D-ribose 1-diphosphate
Step 1 of 9: ATP phosphoribosyltransferase (EC 2.4.2.17). Genes: hisG (HGR_06501, F3KS71)
  1-(5-phospho-beta-D-ribosyl)-ATP + diphosphate = 5-phospho-alpha-D-ribose 1-diphosphate + ATP [RHEA:18473]
Step 2 of 9: phosphoribosyl-ATP diphosphatase (EC 3.6.1.31). Genes: hisE (HGR_15989, F3KXK8)
  1-(5-phospho-beta-D-ribosyl)-ATP + H2O = 1-(5-phospho-beta-D-ribosyl)-5'-AMP + diphosphate + H(+) [RHEA:22828]
Step 3 of 9: phosphoribosyl-AMP cyclohydrolase (EC 3.5.4.19); phosphoribosyl-ATP diphosphatase (EC 3.6.1.31). Genes: hisI (HGR_15994, F3KXK9)
  1-(5-phospho-beta-D-ribosyl)-5'-AMP + H2O = 1-(5-phospho-beta-D-ribosyl)-5-[(5-phospho-beta-D-ribosylamino)methylideneamino]imidazole-4-carboxamide [RHEA:20049]
  1-(5-phospho-beta-D-ribosyl)-ATP + H2O = 1-(5-phospho-beta-D-ribosyl)-5'-AMP + diphosphate + H(+) [RHEA:22828]
Step 4 of 9: 1-(5-phosphoribosyl)-5-[(5-phosphoribosylamino)methylideneamino]imidazole-4-carboxamide isomerase (EC 5.3.1.16). Genes: hisA (HGR_16014, F3KXL3)
  1-(5-phospho-beta-D-ribosyl)-5-[(5-phospho-beta-D-ribosylamino)methylideneamino]imidazole-4-carboxamide = 5-[(5-phospho-1-deoxy-D-ribulos-1-ylimino)methylamino]-1-(5-phospho-beta-D-ribosyl)imidazole-4-carboxamide [RHEA:15469]
Step 5 of 9: imidazole glycerol-phosphate synthase (EC 4.3.2.10). Genes: hisF (HGR_15999, F3KXL0)
  5-[(5-phospho-1-deoxy-D-ribulos-1-ylimino)methylamino]-1-(5-phospho-beta-D-ribosyl)imidazole-4-carboxamide + L-glutamine = D-erythro-1-(imidazol-4-yl)glycerol 3-phosphate + 5-amino-1-(5-phospho-beta-D-ribosyl)imidazole-4-carboxamide + L-glutamate + H(+) [RHEA:24793]
Step 5 of 9: imidazole glycerol-phosphate synthase (EC 4.3.2.10); glutaminase (EC 3.5.1.2). Genes: hisH (HGR_06531, F3KS77)
  5-[(5-phospho-1-deoxy-D-ribulos-1-ylimino)methylamino]-1-(5-phospho-beta-D-ribosyl)imidazole-4-carboxamide + L-glutamine = D-erythro-1-(imidazol-4-yl)glycerol 3-phosphate + 5-amino-1-(5-phospho-beta-D-ribosyl)imidazole-4-carboxamide + L-glutamate + H(+) [RHEA:24793]
  L-glutamine + H2O = L-glutamate + NH4(+) [RHEA:15889]
Step 6 of 9: imidazoleglycerol-phosphate dehydratase (EC 4.2.1.19). Genes: hisB (HGR_06526, F3KS76)
  D-erythro-1-(imidazol-4-yl)glycerol 3-phosphate = 3-(imidazol-4-yl)-2-oxopropyl phosphate + H2O [RHEA:11040]
Step 7 of 9: histidinol-phosphate transaminase (EC 2.6.1.9). Genes: hisC (HGR_06521, F3KS75), hisC (HGR_14984, F3KX08)
  L-histidinol phosphate + 2-oxoglutarate = 3-(imidazol-4-yl)-2-oxopropyl phosphate + L-glutamate [RHEA:23744]
Step 9 of 9: histidinol dehydrogenase (EC 1.1.1.23). Genes: hisD (HGR_06506, F3KS72)
  L-histidinol + 2 NAD(+) + H2O = L-histidine + 2 NADH + 3 H(+) [RHEA:20641]

Not placed at a step:
Other members. Genes: hisZ (HGR_09605, F3KTY9)
